Organism: Bifidobacterium vansinderenii. Proteins placed by automatic annotation (unreviewed entries).

Sub-pathway: iminoaspartate from L-aspartate (oxidase route)
Step 1 of 1: L-aspartate oxidase (EC 1.4.3.16). Genes: Tam10B_0930 (A0A229VZC6)
  L-aspartate + O2 = iminosuccinate + H2O2 [RHEA:25876]

Sub-pathway: nicotinate D-ribonucleotide from nicotinate
Step 1 of 1: nicotinate phosphoribosyltransferase (EC 6.3.4.21). Genes: Tam10B_1040 (A0A229VYJ9)
  5-phospho-alpha-D-ribose 1-diphosphate + nicotinate + ATP + H2O = nicotinate beta-D-ribonucleotide + ADP + phosphate + diphosphate [RHEA:36163]

Sub-pathway: quinolinate from iminoaspartate
Step 1 of 1: quinolinate synthase (EC 2.5.1.72). Genes: nadA (Tam10B_0929, A0A229VZG2)
  iminosuccinate + dihydroxyacetone phosphate = quinolinate + phosphate + 2 H2O + H(+) [RHEA:25888]

Sub-pathway: nicotinate D-ribonucleotide from quinolinate
Step 1 of 1: nicotinate-nucleotide diphosphorylase (carboxylating) (EC 2.4.2.19). Genes: Tam10B_0931 (A0A229VZC0)
  nicotinate beta-D-ribonucleotide + CO2 + diphosphate = quinolinate + 5-phospho-alpha-D-ribose 1-diphosphate + 2 H(+) [RHEA:12733]

Sub-pathway: deamido-NAD(+) from nicotinate D-ribonucleotide
Step 1 of 1: nicotinate-nucleotide adenylyltransferase (EC 2.7.7.18). Genes: nadD (Tam10B_1356, A0A229VY59)
  nicotinate beta-D-ribonucleotide + ATP + H(+) = deamido-NAD(+) + diphosphate [RHEA:22860]

Sub-pathway: NAD(+) from deamido-NAD(+) (L-Gln route)
Step 1 of 1: NAD(+) synthase (glutamine-hydrolyzing) (EC 6.3.5.1). Genes: nadE (Tam10B_2333, A0A229VVM3)
  deamido-NAD(+) + L-glutamine + ATP + H2O = L-glutamate + AMP + diphosphate + NAD(+) + H(+) [RHEA:24384]

Pathway: NAD(+) biosynthesis (cofactor biosynthesis) in Bifidobacterium vansinderenii.
